Limonene and pinene degradation in Arabidopsis thaliana
Subsystem of Path2Models BMID000000140799, a genome-scale metabolic model of Arabidopsis thaliana. It holds 4 reactions and 63 genes.
The model assigns no subsystems; reactions are grouped by the KEGG pathway of their KEGG reaction, so a group may be only a fragment of its pathway. Arrows are two-way because the pipeline did not curate directions.

reaction | equation | compartment | EC | gene rule | PMID
MNXR60106_i: alpha-Pinene dehydrogenase | H2O + Myrtenol + an oxidized electron acceptor <=> AH2 + dioxygen + alpha-pinene | intracellular | 1.14.-.- | CYP78A8 or CYP77B1 or CYP71A18 or CYP71B28 or CYP71B29 or CYP78A5 or CYP71A12 or CYP71B16 or CYP71B17 or CYP71B19 or CYP71B21 or CYP71B22 or CYP71B23 or CYP71B3 or CYP71B24 or CYP71B25 or CYP71B4 or CYP71B26 or CYP71B34 or CYP71B35 or CYP71B36 or PAD3 or CYP71B38 or BT2 or CYP76G1 or CYP71B5 or CYP71B30P or CYP71B31 or CYP94D2 or CYP71A19 or CYP71A20 or CYP705A2 or CYP705A3 or CYP82C4 or CYP81H1 or CYP81D5 or CYP81D4 or CYP81D3 or CYP81D2 or CYP81D8 or CYP81F3 or CYP81F4 or CYP91A2 or CYP77A9 or CYP77A4 or CYP78A7 or CYP71A15 or CYP71A14 or CYP71B11 or CYP71B12 or CYP71B13 or CYP71B14 or CYP81D1 or CYP71A16 or CYP96A4 or CYP81F2 or CYP71B10 | -
MNXR60109_i: alpha-Pinene monooxygenase | H2O + pinocarveol <=> 2 H(+) + dioxygen + alpha-pinene + 2 e(-) | intracellular | 1.14.-.- | CYP78A8 or CYP77B1 or CYP71A18 or CYP71B28 or CYP71B29 or CYP78A5 or CYP71A12 or CYP71B16 or CYP71B17 or CYP71B19 or CYP71B21 or CYP71B22 or CYP71B23 or CYP71B3 or CYP71B24 or CYP71B25 or CYP71B4 or CYP71B26 or CYP71B34 or CYP71B35 or CYP71B36 or PAD3 or CYP71B38 or BT2 or CYP76G1 or CYP71B5 or CYP71B30P or CYP71B31 or CYP94D2 or CYP71A19 or CYP71A20 or CYP705A2 or CYP705A3 or CYP82C4 or CYP81H1 or CYP81D5 or CYP81D4 or CYP81D3 or CYP81D2 or CYP81D8 or CYP81F3 or CYP81F4 or CYP91A2 or CYP77A9 or CYP77A4 or CYP78A7 or CYP71A15 or CYP71A14 or CYP71B11 or CYP71B12 or CYP71B13 or CYP71B14 or CYP81D1 or CYP71A16 or CYP96A4 or CYP81F2 or CYP71B10 | -
MNXR4546_i: Aldehyde:NAD+ oxidoreductase | H2O + perillyl aldehyde + NAD(+) <=> 2 H(+) + NADH(2-) + perillate | intracellular | 1.2.1.3 | ALDH2B7 or ALDH3H1 or ALDH2B4 or ALDH3I1 or ALDH3F1 | -
MNXR60116_i: 3-Isopropylbut-3-enoyl-CoA thioesterase | H2O + 3-Isopropylbut-3-enoyl-CoA <=> 2 H(+) + CoA + 3-Isopropylbut-3-enoic acid | intracellular | 3.1.2.- | AT4G00520 | -